Glycine and Serine Metabolism in Corynebacterium diphtheriae NCTC11397
Subsystem of EMBL GEMs Corynebacterium diphtheriae NCTC11397, a genome-scale metabolic model of Corynebacterium diphtheriae NCTC11397. It holds 9 reactions and 11 genes.
The model file names no subsystems; reactions are grouped by the subsystem or pathway that their identifiers have in BiGG, VMH, KEGG or MetaCyc, so a group may be only a fragment of its pathway.

1. D-serine dehydrogenase
   NADP+ + D-Serine <-> 2-Aminomalonate semialdehyde + H+ + NADPH  (cytosol)
   Genes: AT687_RS00500

2. L-serine dehydrogenase, EC 1.1.1.276
   NADP+ + L-Serine <-> 2-Aminomalonate semialdehyde + H+ + NADPH  (cytosol)
   Genes: AT687_RS00500

3. Glycerate kinase, EC 2.7.1.31
   ATP + (R)-Glycerate -> D-Glycerate 2-phosphate + ADP + H+  (cytosol)
   Genes: AT687_RS07560

4. Phosphoglycerate dehydrogenase, EC 1.1.1.95
   3-Phospho-D-glycerate + NAD+ -> 3-Phosphohydroxypyruvate + H+ + NADH  (cytosol)
   Genes: serA or AT687_RS03925

5. Phosphoserine transaminase, EC 2.6.1.52
   3-Phosphohydroxypyruvate + L-Glutamate -> 2-Oxoglutarate + O-Phospho-L-serine  (cytosol)
   Genes: serC

6. Phosphoserine phosphatase (L-serine), EC 3.1.3.3
   H2O + O-Phospho-L-serine -> Phosphate + L-Serine  (cytosol)
   Genes: AT687_RS01545 or AT687_RS06220 or serB

7. Glycine hydroxymethyltransferase, reversible, EC 2.1.2.1
   L-Serine + 5,6,7,8-Tetrahydrofolate <-> Glycine + H2O + 5,10-Methylenetetrahydrofolate  (cytosol)
   Genes: glyA

8. L-serine deaminase, EC 4.3.1.19
   L-Serine -> Ammonium + Pyruvate  (cytosol)
   Genes: AT687_RS06580 or AT687_RS02010

9. D-serine deaminase, EC 4.3.1.18
   D-Serine -> Ammonium + Pyruvate  (cytosol)
   Genes: AT687_RS06580

Genes: AT687_RS00500, glyA, AT687_RS07560, serA, AT687_RS03925, serC, AT687_RS01545, AT687_RS06220, serB, AT687_RS06580, AT687_RS02010